# Tyrosine metabolism - Rippkaea orientalis PCC 8801
KEGG pathway cyp00350
Organism: Rippkaea orientalis PCC 8801 (Prokaryotes > Bacteria > Cyanobacteriota > Rippkaea)
The steps and any description are KEGG's general ones. This genome's genes are matched to them by orthology.
Class: Metabolism > Amino acid metabolism

Reactions
L-Tyrosine <=> 3-(4-Hydroxyphenyl)pyruvate. L-Tyrosine + 2-Oxoglutarate <=> 3-(4-Hydroxyphenyl)pyruvate + L-Glutamate (R00734, EC 2.6.1.1, 2.6.1.9). Catalysed by aspartate aminotransferase: PCC8801_2331; histidinol-phosphate aminotransferase: PCC8801_1472.
3-(4-Hydroxyphenyl)pyruvate => Homogentisate. 3-(4-Hydroxyphenyl)pyruvate + Oxygen <=> Homogentisate + CO2 (R02521, EC 1.13.11.27). Catalysed by 4-hydroxyphenylpyruvate dioxygenase: PCC8801_3411.
3,4-Dihydroxy-L-phenylalanine => Dopamine. 3,4-Dihydroxy-L-phenylalanine <=> Dopamine + CO2 (R02080, EC 4.1.1.28). Catalysed by aromatic-L-amino-acid/L-tryptophan decarboxylase: PCC8801_0883.
L-Tyrosine => Tyramine. L-Tyrosine <=> Tyramine + CO2 (R00736, EC 4.1.1.28). Catalysed by aromatic-L-amino-acid/L-tryptophan decarboxylase: PCC8801_0883.
Tyramine => 4-Hydroxyphenylacetaldehyde. Tyramine + H2O + Oxygen <=> 4-Hydroxyphenylacetaldehyde + Ammonia + Hydrogen peroxide (R02382, EC 1.4.3.4). Catalysed by monoamine oxidase: PCC8801_0817, PCC8801_3473.
3-(4-Hydroxyphenyl)pyruvate <=> 2-Hydroxy-3-(4-hydroxyphenyl)propenoate (R03342, EC 5.3.2.1). Catalysed by phenylpyruvate tautomerase: PCC8801_2603.
Succinate semialdehyde => Succinate. Succinate semialdehyde + NAD+ + H2O <=> Succinate + NADH + H+ (R00713, EC 1.2.1.16). Catalysed by succinate-semialdehyde dehydrogenase / glutarate-semialdehyde dehydrogenase: PCC8801_4169.
Succinate semialdehyde => Succinate. Succinate semialdehyde + NADP+ + H2O <=> Succinate + NADPH + H+ (R00714, EC 1.2.1.16, 1.2.1.79). Catalysed by succinate-semialdehyde dehydrogenase / glutarate-semialdehyde dehydrogenase: PCC8801_4169.
Dopamine => 3,4-Dihydroxyphenylacetaldehyde. Dopamine + H2O + Oxygen <=> 3,4-Dihydroxyphenylacetaldehyde + Ammonia + Hydrogen peroxide (R04300, EC 1.4.3.4). Catalysed by monoamine oxidase: PCC8801_0817, PCC8801_3473.
3-Methoxytyramine => 3-Methoxy-4-hydroxyphenylacetaldehyde. 3-Methoxytyramine + H2O + Oxygen <=> 3-Methoxy-4-hydroxyphenylacetaldehyde + Hydrogen peroxide + Ammonia (R04890, EC 1.4.3.4). Catalysed by monoamine oxidase: PCC8801_0817, PCC8801_3473.
L-Noradrenaline => 3,4-Dihydroxymandelaldehyde. L-Noradrenaline + H2O + Oxygen <=> 3,4-Dihydroxymandelaldehyde + Ammonia + Hydrogen peroxide (R02532, EC 1.4.3.4). Catalysed by monoamine oxidase: PCC8801_0817, PCC8801_3473.
L-Normetanephrine => 3-Methoxy-4-hydroxyphenylglycolaldehyde. L-Normetanephrine + H2O + Oxygen <=> 3-Methoxy-4-hydroxyphenylglycolaldehyde + Ammonia + Hydrogen peroxide (R04893, EC 1.4.3.4). Catalysed by monoamine oxidase: PCC8801_0817, PCC8801_3473.
L-Adrenaline => 3,4-Dihydroxymandelaldehyde. L-Adrenaline + H2O + Oxygen <=> 3,4-Dihydroxymandelaldehyde + Methylamine + Hydrogen peroxide (R02919, EC 1.4.3.4). Catalysed by monoamine oxidase: PCC8801_0817, PCC8801_3473.
L-Metanephrine => 3-Methoxy-4-hydroxyphenylglycolaldehyde. L-Metanephrine + H2O + Oxygen <=> 3-Methoxy-4-hydroxyphenylglycolaldehyde + Hydrogen peroxide + Methylamine (R04894, EC 1.4.3.4). Catalysed by monoamine oxidase: PCC8801_0817, PCC8801_3473.
3,4-Dihydroxyphenylethyleneglycol <=> 3,4-Dihydroxymandelaldehyde. 3,4-Dihydroxyphenylethyleneglycol + NAD+ <=> 3,4-Dihydroxymandelaldehyde + NADH + H+ (R04880, EC 1.1.1.1). Catalysed by S-(hydroxymethyl)glutathione dehydrogenase / alcohol dehydrogenase: PCC8801_3587.
